One subsystem of 1206729.4 (emmamglass/ProbioticsAndWomensHealth), a genome-scale metabolic model of Nocardia exalbida NBRC 100660: 20 reactions and 31 genes.
The model file names no subsystems; reactions are grouped by the subsystem or pathway that their identifiers have in BiGG, VMH, KEGG or MetaCyc, so a group may be only a fragment of its pathway.
The model names genes by KEGG entries, such as plul:FOB45_05270. These are probably homologs, not this organism's own genes.

1. beta-D-Glucose:NADP+ 1-oxoreductase, EC 1.1.1.119, 1.1.1.47
   beta-D-Glucose + NADP <-> Gluconolactone + NADPH + H+  (cytosol)
   Genes: plul:FOB45_05270

2. beta-D-Glucose:NAD+ 1-oxoreductase, EC 1.1.1.118, 1.1.1.47
   NAD + beta-D-Glucose <-> NADH + H+ + Gluconolactone  (cytosol)
   Genes: plul:FOB45_05270

3. D-Glucono-1,5-lactone lactonohydrolase, EC 3.1.1.17
   H2O + Gluconolactone <-> GLCN + H+  (cytosol)
   Genes: plg:NCTC10937_03174 or salj:SMD11_0990 or gim:F1728_26430 or ncy:NOCYR_4197

4. Gluconokinase, EC 2.7.1.12
   GLCN + ATP <-> 6-Phospho-D-gluconate + ADP + H+  (cytosol)
   Genes: nbr:O3I_016810 or lrz:BJI69_09045

5. Phosphogluconate Dehydrogenase (Decarboxylating), EC 1.1.1.351, 1.1.1.44
   NADP + 6-Phospho-D-gluconate <-> NADPH + CO2 + D-Ribulose5-phosphate  (cytosol)
   Genes: snu:SPNA45_01674 or nsl:BOX37_17720 or noz:DMB37_19615 or mkr:MKOR_00050

6. 5-phosphoribose isomerase, EC 5.3.1.6
   ribose-5-phosphate <-> D-Ribulose5-phosphate  (cytosol)
   Genes: nfa:NFA_13270 or dca:Desca_2643 or noz:DMB37_18795

7. Erythrose-4-Phosphate Epimerase, EC 5.1.3.1
   D-Ribulose5-phosphate <-> D-Xylulose5-phosphate  (cytosol)
   Genes: nbr:O3I_028125

8. D-Xylulose 5-Phosphate D-Glyceraldehyde-3-Phosphate-Lyase (Adding Phosphate; Acetyl-Phosphate-Forming), EC 4.1.2.22, 4.1.2.9
   D-Xylulose5-phosphate + Phosphate -> H2O + Glyceraldehyde3-phosphate + Acetylphosphate  (cytosol)
   Genes: nbr:O3I_008795

9. Transketolase, EC 2.2.1.1
   alpha-D-Ribose 5-phosphate + D-Xylulose5-phosphate <-> Sedoheptulose7-phosphate + Glyceraldehyde3-phosphate  (cytosol)
   Genes: nbr:O3I_027915 or rfa:A3L23_04943 or apv:Apar_0129

10. D-Fructose 6-phosphate:D-glyceraldehyde-3-phosphate glycolaldehyde transferase, EC 2.2.1.1
   D-Xylulose5-phosphate + D-Erythrose4-phosphate <-> Glyceraldehyde3-phosphate + 6-O-phosphonato-beta-D-fructofuranose  (cytosol)
   Genes: nbr:O3I_027915 or rfa:A3L23_04943 or apv:Apar_0129

11. Transaldolase, EC 2.2.1.2
   Glyceraldehyde3-phosphate + Sedoheptulose7-phosphate <-> D-fructose-6-phosphate + D-Erythrose4-phosphate  (cytosol)
   Genes: nfr:ERS450000_00482

12. 2-Deoxy-D-Ribose-5-Phosphate Acetaldehyde-Lyase (D-Glyceraldehyde-3-Phosphate-Forming), EC 4.1.2.4
   deoxyribose-5-phosphate <-> Acetaldehyde + Glyceraldehyde3-phosphate  (cytosol)
   Genes: nsr:NS506_00184

13. 6-Phosphogluconolactonase, EC 3.1.1.31
   6-phospho-D-glucono-1-5-lactone + H2O <-> H+ + 6-Phospho-D-gluconate  (cytosol)
   Genes: scc:Spico_0154 or noz:DMB37_06940

14. D-glucose:ubiquinone oxidoreductase, EC 1.1.5.2
   Q + ALPHA-D-GLUCOSE <-> Gluconolactone + QH2  (cytosol)
   Genes: tth:TT_C0202

15. ATP:(R)-glycerate 2-phosphotransferase, EC 2.7.1.-, 2.7.1.165, 2.7.1.31
   ATP + Glycerate <-> ADP + H+ + 2-Phospho-D-glycerate  (cytosol)
   Genes: noz:DMB37_19885

16. Ribokinase, EC 2.7.1.15
   D-Ribose + ATP <-> ADP + H+ + ribose-5-phosphate  (cytosol)
   Genes: noz:DMB37_30020 or nbr:O3I_021070

17. 5-phosphoribose pyrophosphorylase, EC 2.7.6.1
   ATP + ribose-5-phosphate <-> AMP + H+ + PRPP  (cytosol)
   Genes: nbr:O3I_036970

18. Deoxyribokinase, EC 2.7.1.15
   deoxyribose-5-phosphate + ADP + H+ <-> Thyminose + ATP  (cytosol)
   Genes: noz:DMB37_30020 or nbr:O3I_021070

19. Phosphoglucomutase, EC 5.4.2.2, 5.4.2.7
   Ribose 1-phosphate <-> alpha-D-Ribose 5-phosphate  (cytosol)
   Genes: salx:SALLE_v1c03860 or noz:DMB37_12525

20. 6-phosphoglucose dehydrogenase, EC 1.1.1.49
   NADP + beta-D-Glucose 6-phosphate <-> NADPH + H+ + 6-phospho-D-glucono-1-5-lactone  (cytosol)
   Genes: nbr:O3I_027925

Genes: nfa:NFA_13270, dca:Desca_2643, noz:DMB37_18795, plul:FOB45_05270, nbr:O3I_008795, nbr:O3I_027915, rfa:A3L23_04943, apv:Apar_0129, nbr:O3I_016810, lrz:BJI69_09045, snu:SPNA45_01674, nsl:BOX37_17720, noz:DMB37_19615, mkr:MKOR_00050, plg:NCTC10937_03174, salj:SMD11_0990, gim:F1728_26430, ncy:NOCYR_4197, noz:DMB37_19885, scc:Spico_0154, noz:DMB37_06940, noz:DMB37_30020, nbr:O3I_021070, salx:SALLE_v1c03860, noz:DMB37_12525, nbr:O3I_036970, tth:TT_C0202, nbr:O3I_028125, nfr:ERS450000_00482, nbr:O3I_027925, nsr:NS506_00184

Subsystem: Pentose phosphate pathway